Organism: Acinetobacter celticus. Proteins placed by automatic annotation (unreviewed entries).

Sub-pathway: sn-glycerol 3-phosphate from glycerol
Step 1 of 1: glycerol kinase (EC 2.7.1.30). Genes: glpK (BBP83_05070, A0A1C3CYC2)
  glycerol + ATP = sn-glycerol 3-phosphate + ADP + H(+) [RHEA:21644]

Pathway: glycerol degradation via glycerol kinase pathway (polyol metabolism) in Acinetobacter celticus.
